Organism: Prodigiosinella confusarubida. Proteins placed by automatic annotation (unreviewed entries).

Member: N-acetylmuramic acid 6-phosphate etherase (EC 4.2.1.126). Genes: murQ (Ser39006_008955, A0A2I5T5T0)
  N-acetyl-D-muramate 6-phosphate + H2O = N-acetyl-D-glucosamine 6-phosphate + (R)-lactate [RHEA:26410]

Pathway: N-acetylmuramate degradation (amino-sugar metabolism) in Prodigiosinella confusarubida.
